A KEGG organism pathway
Organism: Desulfobacter hydrogenophilus (Prokaryotes > Bacteria > Thermodesulfobacteriota > Desulfobacter)
The steps and any description are KEGG's general ones. This genome's genes are matched to them by orthology.
Only part of this genome's gene assignments is listed here.

Reactions
  UDP-glucose <=> UDP-glucuronate. UDP-glucose + H2O + 2 NAD+ <=> UDP-glucuronate + 2 NADH + 2 H+ (R00286, EC 1.1.1.22). Catalysed by UDPglucose 6-dehydrogenase: EYB58_00170.
  D-Glucose 1-phosphate => UDP-glucose. UTP + D-Glucose 1-phosphate <=> Diphosphate + UDP-glucose (R00289, EC 2.7.7.9). Catalysed by UTP--glucose-1-phosphate uridylyltransferase: galU (EYB58_10360).
  D-Ribulose 5-phosphate <=> D-Xylulose 5-phosphate (R01529, EC 5.1.3.1). Catalysed by ribulose-phosphate 3-epimerase: EYB58_17090.
  D-Ribulose 1-phosphate <=> Glycerone phosphate + Glycolaldehyde (R12696, EC 4.1.2.17). Catalysed by L-fuculose-phosphate aldolase: EYB58_03395.

This pathway is Pentose and glucuronate interconversions - Desulfobacter hydrogenophilus.
KEGG pathway dhg00040
Class: Metabolism > Carbohydrate metabolism
